L-leucine biosynthesis in Parabacteroides chinchillae

Class: Amino-acid biosynthesis. Proteins placed by automatic annotation (unreviewed entries).

Sub-pathway: L-leucine from 3-methyl-2-oxobutanoate
Step 1 of 4: 2-isopropylmalate synthase (EC 2.3.3.13). Genes: leuA (SAMN05444001_103164, A0A8G2BVE9)
  3-methyl-2-oxobutanoate + acetyl-CoA + H2O = (2S)-2-isopropylmalate + CoA + H(+) [RHEA:21524]
Step 2 of 4: 3-isopropylmalate dehydratase (EC 4.2.1.33). Genes: leuC (SAMN05444001_103165, A0A8G2BUV3), leuD (SAMN05444001_103166, A0A8G2BUV4)
  (2R,3S)-3-isopropylmalate = (2S)-2-isopropylmalate [RHEA:32287]
Step 3 of 4: 3-isopropylmalate dehydrogenase (EC 1.1.1.85). Genes: leuB (SAMN05444001_103170, A0A8G2F9Y0)
  (2R,3S)-3-isopropylmalate + NAD(+) = 4-methyl-2-oxopentanoate + CO2 + NADH [RHEA:32271]
Step 4 of 4: branched-chain-amino-acid transaminase (EC 2.6.1.42). Genes: SAMN05444001_101143 (A0A8G2BTN4)
  L-leucine + 2-oxoglutarate = 4-methyl-2-oxopentanoate + L-glutamate [RHEA:18321]
  L-isoleucine + 2-oxoglutarate = (S)-3-methyl-2-oxopentanoate + L-glutamate [RHEA:24801]
  L-valine + 2-oxoglutarate = 3-methyl-2-oxobutanoate + L-glutamate [RHEA:24813]
